# Vesicle trafficking > Golgi-ER retrograde trafficking > vesicle tethering > DSL1 tethering complex > component MAG2

Organism: Anthoceros agrestis
Source: MapMan bin assignment (PLAZA 5.0)

Genes assigned to this bin (1):
- AagrBONN_evm.TU.Sc2ySwM_117.2851

Identifier: 22.2.3.2.1
Parent bin: Vesicle trafficking > Golgi-ER retrograde trafficking > vesicle tethering > DSL1 tethering complex
